Organism: Physcomitrium patens
Source: MapMan bin assignment (PLAZA 5.0)

Arabinogalactan-protein (8):
LOC112273669, LOC112274016, LOC112275396, LOC112276872, LOC112283814, LOC112286939, LOC112293068, Pp3c25_5850

Extensin (5):
LOC112279404, LOC112280508, LOC112287882, LOC112289410, LOC112289832

MapMan bin: Cell wall organisation > cell wall proteins > hydroxyproline-rich glycoprotein activities
Identifier: 21.4.1
Parent bin: Cell wall organisation > cell wall proteins
Child terms with annotated genes: Cell wall organisation > cell wall proteins > hydroxyproline-rich glycoprotein activities > arabinogalactan-protein activities (8); Cell wall organisation > cell wall proteins > hydroxyproline-rich glycoprotein activities > extensin activities (5)
